Organism: Tricholomella constricta. Proteins placed by automatic annotation (unreviewed entries).

Sub-pathway: L-homocysteine from S-adenosyl-L-homocysteine
Step 1 of 1: adenosylhomocysteinase (EC 3.13.2.1). Genes: D9615_006134 (A0A8H5HAP7)
  S-adenosyl-L-homocysteine + H2O = L-homocysteine + adenosine [RHEA:21708]

Pathway: L-homocysteine biosynthesis (amino-acid biosynthesis) in Tricholomella constricta.
